Organism: Carica papaya
Source: MapMan bin assignment (PLAZA 5.0)

Regulatory component DCP1 (2):
Cpa.g.sc104.90, Cpa.g.sc195.21

Hydrolase component DCP2 (1):
Cpa.g.sc53.83

Regulatory component DCP5 (1):
Cpa.g.sc1.234

Scaffold component VCS (2):
Cpa.g.sc12.90, Cpa.g.sc27.194

MapMan bin: RNA processing > RNA surveillance > mRNA deadenylation-dependent decay > mRNA decapping complex
Identifier: 16.4.2.2
Parent bin: RNA processing > RNA surveillance > mRNA deadenylation-dependent decay
Child terms with annotated genes: RNA processing > RNA surveillance > mRNA deadenylation-dependent decay > mRNA decapping complex > regulatory component DCP1 (2); RNA processing > RNA surveillance > mRNA deadenylation-dependent decay > mRNA decapping complex > hydrolase component DCP2 (1); RNA processing > RNA surveillance > mRNA deadenylation-dependent decay > mRNA decapping complex > regulatory component DCP5 (1); RNA processing > RNA surveillance > mRNA deadenylation-dependent decay > mRNA decapping complex > scaffold component VCS (2)
